A KEGG organism pathway
Organism: Pseudomonas marginalis (Prokaryotes > Bacteria > other Gammaproteobacteria > Pseudomonas)
The steps and any description are KEGG's general ones. This genome's genes are matched to them by orthology.
Only part of this genome's gene assignments is listed here.

Reactions
Urea => CO2. Urea + H2O <=> CO2 + 2 Ammonia (R00131, EC 3.5.1.5). Catalysed by urease subunit alpha: ureC (U0037_02885); urease subunit beta: U0037_02890.
Urea => HCO3-. Urea + 2 H2O <=> HCO3- + 2 Ammonia (R13420, EC 3.5.1.5). Catalysed by urease subunit alpha: ureC; urease subunit beta: U0037_02890.

The pathway described above: Atrazine degradation - Pseudomonas marginalis
KEGG pathway pmab00791
Class: Metabolism > Xenobiotics biodegradation and metabolism
